Cellular respiration > tricarboxylic acid cycle > succinate dehydrogenase complex > components > component SDH8
Pisum sativum, MapMan bin assignment (PLAZA 5.0)

Identifier: 2.3.6.1.8
Parent bin: Cellular respiration > tricarboxylic acid cycle > succinate dehydrogenase complex > components

Genes assigned to this bin (1):
- Psat4g160200
